Organism: Maribacter cobaltidurans. Proteins placed by automatic annotation (unreviewed entries).

Sub-pathway: 2-oxobutanoate from L-threonine
Step 1 of 1: threonine ammonia-lyase (EC 4.3.1.19). Genes: ilvA (CJ263_20705, A0A223VB19)
  L-threonine = 2-oxobutanoate + NH4(+) [RHEA:22108]

Sub-pathway: L-isoleucine from 2-oxobutanoate
Step 1 of 4: acetolactate synthase (EC 2.2.1.6). Genes: ilvB (CJ263_20725, A0A223VAQ8), ilvN (CJ263_20715, A0A223VCA7)
  2 pyruvate + H(+) = (2S)-2-acetolactate + CO2 [RHEA:25249]
Step 3 of 4: dihydroxy-acid dehydratase (EC 4.2.1.9). Genes: ilvD (CJ263_20730, A0A223VAY8)
  (2R,3R)-2,3-dihydroxy-3-methylpentanoate = (S)-3-methyl-2-oxopentanoate + H2O [RHEA:27694]
  (2R)-2,3-dihydroxy-3-methylbutanoate = 3-methyl-2-oxobutanoate + H2O [RHEA:24809]
Step 4 of 4: branched-chain-amino-acid transaminase (EC 2.6.1.42). Genes: CJ263_02265 (A0A223V1D3)
  L-leucine + 2-oxoglutarate = 4-methyl-2-oxopentanoate + L-glutamate [RHEA:18321]
  L-valine + 2-oxoglutarate = 3-methyl-2-oxobutanoate + L-glutamate [RHEA:24813]
  L-isoleucine + 2-oxoglutarate = (S)-3-methyl-2-oxopentanoate + L-glutamate [RHEA:24801]

Not placed at a step:
Other members. Genes: CJ263_20710 (A0A223VBT8)

Pathway: L-isoleucine biosynthesis (amino-acid biosynthesis) in Maribacter cobaltidurans.
